A KEGG organism pathway
Organism: Acidithiobacillus ferrooxidans ATCC 53993 (Prokaryotes > Bacteria > other Pseudomonadota > Acidithiobacillus)
Derived from the reference map by orthology, which does not show that the pathway is active here.

Reaction sequence 1
1) L-Aspartate => Iminoaspartate. L-Aspartate + Oxygen <=> Iminoaspartate + Hydrogen peroxide (R00481, EC 1.4.3.16). Catalysed by L-aspartate oxidase: Lferr_1114.
2) Iminoaspartate => Quinolinate. Quinolinate + 2 H2O + Orthophosphate <=> Iminoaspartate + Glycerone phosphate (R04292, EC 2.5.1.72). Catalysed by quinolinate synthase: Lferr_0058.
3) Quinolinate => Nicotinate D-ribonucleotide. Nicotinate D-ribonucleotide + Diphosphate + CO2 <=> Quinolinate + 5-Phospho-alpha-D-ribose 1-diphosphate (R03348, EC 2.4.2.19). Catalysed by nicotinate-nucleotide pyrophosphorylase (carboxylating): Lferr_1862.
4) Nicotinate D-ribonucleotide <=> Deamino-NAD+. ATP + Nicotinate D-ribonucleotide <=> Diphosphate + Deamino-NAD+ (R03005, EC 2.7.7.18). Catalysed by nicotinate-nucleotide adenylyltransferase: Lferr_2561.
5) Deamino-NAD+ => NAD+. ATP + Deamino-NAD+ + L-Glutamine + H2O <=> AMP + Diphosphate + NAD+ + L-Glutamate (R00257, EC 6.3.5.1). Catalysed by NAD+ synthase (glutamine-hydrolysing): Lferr_0590.

Further reactions
Succinate semialdehyde => Succinate. Succinate semialdehyde + NAD+ + H2O <=> Succinate + NADH + H+ (R00713, EC 1.2.1.16). Catalysed by succinate-semialdehyde dehydrogenase / glutarate-semialdehyde dehydrogenase: Lferr_1262.
Succinate semialdehyde => Succinate. Succinate semialdehyde + NADP+ + H2O <=> Succinate + NADPH + H+ (R00714, EC 1.2.1.16, 1.2.1.79). Catalysed by succinate-semialdehyde dehydrogenase / glutarate-semialdehyde dehydrogenase: Lferr_1262.
Nicotinate D-ribonucleotide => Nicotinate D-ribonucleoside. Nicotinate D-ribonucleotide + H2O <=> Nicotinate D-ribonucleoside + Orthophosphate (R03346, EC 3.1.3.5). Catalysed by 5'/3'-nucleotidase: Lferr_0628.
Nicotinamide D-ribonucleotide <=> NAD+. ATP + Nicotinamide D-ribonucleotide <=> Diphosphate + NAD+ (R00137, EC 2.7.7.18). Catalysed by nicotinate-nucleotide adenylyltransferase: Lferr_2561.
NAD+ => NADP+. ATP + NAD+ <=> ADP + NADP+ (R00104, EC 2.7.1.23). Catalysed by NAD+ kinase: Lferr_0612.
Nicotinamide D-ribonucleotide => Nicotinate D-ribonucleotide. Nicotinamide D-ribonucleotide + H2O <=> Nicotinate D-ribonucleotide + Ammonia (R02322, EC 3.5.1.42). Catalysed by nicotinamide-nucleotide amidase: Lferr_1049.
Nicotinamide D-ribonucleotide => Nicotinamide-beta-riboside. Nicotinamide D-ribonucleotide + H2O <=> Nicotinamide-beta-riboside + Orthophosphate (R02323, EC 3.1.3.5). Catalysed by 5'/3'-nucleotidase: Lferr_0628.

This pathway is Nicotinate and nicotinamide metabolism - Acidithiobacillus ferrooxidans ATCC 53993.
KEGG pathway afe00760
Class: Metabolism > Metabolism of cofactors and vitamins

Modules complete in this genome
NAD biosynthesis, aspartate => quinolinate => NAD (M00115)
